EMBL GEMs Nitratiruptor tergarcus DSM 16512: Cell Envelope Biosynthesis
Organism: Nitratiruptor tergarcus DSM 16512
31 reactions and 19 genes.
The model file names no subsystems; reactions are grouped by the subsystem or pathway that their identifiers have in BiGG, VMH, KEGG or MetaCyc, so a group may be only a fragment of its pathway.

- Acyl carrier protein + ATP + Octadecanoate (n-C18:0) => AMP + Octadecanoyl-ACP (n-C18:0ACP) + Diphosphate in the cytosol. Acyl-[acyl-carrier-protein] synthetase  (n-C18:0) (EC 6.2.1.20), no gene assigned.
- 2 D-Alanine + ATP <=> ADP + D-Alanyl-D-alanine + H+ + Phosphate in the cytosol. D-alanine-D-alanine ligase (reversible) (EC 6.3.2.4), encoded by WP_084276182.1.
- D-Alanyl-D-alanine + ATP + UDP-N-acetylmuramoyl-L-alanyl-D-gamma-glutamyl-meso-2,6-diaminopimelate => ADP + H+ + Phosphate + UDP-N-acetylmuramoyl-L-alanyl-D-glutamyl-meso-2,6-diaminopimeloyl-D-alanyl-D-alanine in the cytosol. UDP-N-acetylmuramoyl-L-alanyl-D-glutamyl-meso-2,6-diaminopimeloyl-D-alanyl-D-alanine synthetase (EC 6.3.2.10), encoded by WP_084276172.1.
- Undecaprenyl phosphate + UDP-N-acetylmuramoyl-L-alanyl-D-glutamyl-meso-2,6-diaminopimeloyl-D-alanyl-D-alanine => Undecaprenyl-diphospho-N-acetylmuramoyl-L-alanyl-D-glutamyl-meso-2,6-diaminopimeloyl-D-alanyl-D-alanine + UMP in the cytosol. Phospho-N-acetylmuramoyl-pentapeptide-transferase (meso-2,6-diaminopimelate) (EC 2.7.8.13), encoded by WP_084274679.1.
- UDP-N-acetyl-D-glucosamine + Undecaprenyl-diphospho-N-acetylmuramoyl-L-alanyl-D-glutamyl-meso-2,6-diaminopimeloyl-D-alanyl-D-alanine => H+ + Undecaprenyl-diphospho-N-acetylmuramoyl-(N-acetylglucosamine)-L-ala-D-glu-meso-2,6-diaminopimeloyl-D-ala-D-ala + UDP in the cytosol. UDP-N-acetylglucosamine-N-acetylmuramyl-(pentapeptide)pyrophosphoryl-undecaprenol N-acetylglucosamine transferase (EC 2.4.1.227), encoded by WP_084274625.1.
- H2O + Tetradecanoyl-CoA (n-C14:0CoA) => Coenzyme A + H+ + Tetradecanoate (n-C14:0) in the cytosol. Fatty-acid-CoA thioesterase (tetradecanoate) (EC 3.1.2.2), no gene assigned.
- Acyl carrier protein + ATP + Tetradecanoate (n-C14:0) => AMP + Myristoyl-ACP (n-C14:0ACP) + Diphosphate in the cytosol. Acyl-[acyl-carrier-protein] synthetase (n-C14:0) (EC 6.2.1.20), no gene assigned.
- ATP [cytosol] + Coenzyme A [cytosol] + Dodecanoate (n-C12:0) [periplasm] + H+ [periplasm] => AMP [cytosol] + Dodecanoyl-CoA (n-C12:0CoA) [cytosol] + H+ [cytosol] + Diphosphate [cytosol]. Fatty-acid-CoA ligase (dodecanoate transport via vectoral Co-A coupling), no gene assigned.
- Dodecanoyl-CoA (n-C12:0CoA) + H2O => Coenzyme A + Dodecanoate (n-C12:0) + H+ in the cytosol. Fatty-acid-CoA thioesterase (dodecanoate) (EC 3.1.2.2), no gene assigned.
- Acyl carrier protein + ATP + Dodecanoate (n-C12:0) => AMP + Dodecanoyl-ACP (n-C12:0ACP) + Diphosphate in the cytosol. Acyl-[acyl-carrier-protein] synthetase  (n-C12:0) (EC 6.2.1.), no gene assigned.
- ATP [cytosol] + Coenzyme A [cytosol] + H+ [periplasm] + Tetradecenoate (n-C14:1) [periplasm] => AMP [cytosol] + H+ [cytosol] + Diphosphate [cytosol] + Tetradecenoyl-CoA (n-C14:1CoA) [cytosol]. Fatty-acid-CoA ligase (tetradecenoate transport via vectoral Co-A coupling), no gene assigned.
- H2O + Tetradecenoyl-CoA (n-C14:1CoA) => Coenzyme A + H+ + Tetradecenoate (n-C14:1) in the cytosol. Fatty-acid-CoA thioesterase (tetradecenoate), no gene assigned.
- Acyl carrier protein + ATP + Tetradecenoate (n-C14:1) => AMP + Diphosphate + Cis-tetradec-7-enoyl-[acyl-carrier protein] (n-C14:1) in the cytosol. Acyl-[acyl-carrier-protein] synthetase  (n-C14:1) (EC 6.2.1.20), no gene assigned.
- ATP [cytosol] + Coenzyme A [cytosol] + H+ [periplasm] + Octadecanoate (n-C18:0) [periplasm] => AMP [cytosol] + H+ [cytosol] + Diphosphate [cytosol] + Stearoyl-CoA (n-C18:0CoA) [cytosol]. Fatty-acid-CoA ligase (octadecanoate transport via vectoral Co-A coupling), no gene assigned.
- Acetyl-CoA + D-Glucosamine 1-phosphate => N-Acetyl-D-glucosamine 1-phosphate + Coenzyme A + H+ in the cytosol. Glucosamine-1-phosphate N-acetyltransferase (EC 2.3.1.157), encoded by WP_084275669.1.
- N-Acetyl-D-glucosamine 1-phosphate + H+ + UTP => Diphosphate + UDP-N-acetyl-D-glucosamine in the cytosol. UDP-N-acetylglucosamine diphosphorylase (EC 2.7.7.23), encoded by WP_084275669.1.
- Phosphoenolpyruvate + UDP-N-acetyl-D-glucosamine => Phosphate + UDP-N-acetyl-3-O-(1-carboxyvinyl)-D-glucosamine in the cytosol. UDP-N-acetylglucosamine 1-carboxyvinyltransferase (EC 2.5.1.7), encoded by WP_084275876.1.
- H+ + Nicotinamide adenine dinucleotide phosphate - reduced + UDP-N-acetyl-3-O-(1-carboxyvinyl)-D-glucosamine => Nicotinamide adenine dinucleotide phosphate + UDP-N-acetylmuramate in the cytosol. UDP-N-acetylenolpyruvoylglucosamine reductase (EC 1.3.1.98), encoded by WP_084274792.1.
- L-Alanine + ATP + UDP-N-acetylmuramate => ADP + H+ + Phosphate + UDP-N-acetylmuramoyl-L-alanine in the cytosol. UDP-N-acetylmuramoyl-L-alanine synthetase (EC 6.3.2.8), encoded by WP_084276334.1.
- ATP + D-Glutamate + UDP-N-acetylmuramoyl-L-alanine => ADP + H+ + Phosphate + UDP-N-acetylmuramoyl-L-alanyl-D-glutamate in the cytosol. UDP-N-acetylmuramoyl-L-alanyl-D-glutamate synthetase (EC 6.3.2.9), encoded by WP_084274680.1.
- Meso-2,6-Diaminoheptanedioate + ATP + UDP-N-acetylmuramoyl-L-alanyl-D-glutamate => ADP + H+ + Phosphate + UDP-N-acetylmuramoyl-L-alanyl-D-gamma-glutamyl-meso-2,6-diaminopimelate in the cytosol. UDP-N-acetylmuramoyl-L-alanyl-D-glutamyl-meso-2,6-diaminopimelate synthetase (EC 6.3.2.13), encoded by WP_084275189.1.
- D-Glucose 1-phosphate + H+ + UTP => Diphosphate + UDPglucose in the cytosol. UTP-glucose-1-phosphate uridylyltransferase (irreversible) (EC 2.7.7.9), encoded by WP_084275475.1.
- H2O + 2 Nicotinamide adenine dinucleotide + UDPglucose => 3 H+ + 2 Nicotinamide adenine dinucleotide - reduced + UDP-D-glucuronate in the cytosol. UDPglucose 6-dehydrogenase (EC 1.1.1.22), encoded by WP_084275745.1.
- D-Fructose 6-phosphate + L-Glutamine => D-Glucosamine 6-phosphate + L-Glutamate in the cytosol. Glutamine-fructose-6-phosphate transaminase (EC 2.6.1.16), encoded by WP_084275552.1.
- D-Glucosamine 1-phosphate <=> D-Glucosamine 6-phosphate in the cytosol. Phosphoglucosamine mutase (EC 5.4.2.10), encoded by WP_084275021.1 or WP_084275887.1.
- D-Glutamate <=> L-Glutamate in the cytosol. Glutamate racemase (EC 5.1.1.3), encoded by WP_084274532.1.
- H2O + 1D-myo-Inositol 1-phosphate => Myo-Inositol + Phosphate in the cytosol. Myo-inositol 1-phosphatase (EC 3.1.3.25), encoded by WP_084275575.1.
- H2O + Undecaprenyl diphosphate => H+ + Phosphate + Undecaprenyl phosphate in the cytosol. Undecaprenyl-diphosphatase, no gene assigned.
- Undecaprenyl phosphate + Uridine 5''-diphospho-{beta}-4-deoxy-4-amino-L-arabinose => Undecaprenyl phosphate-4-amino-4-deoxy-L-arabinose + UDP in the cytosol. Undecaprenyl phosphate 4-amino-4-deoxy L-arabinose synthase, encoded by WP_084275661.1.
- GDP-D-mannose + H2O => GMP + 2 H+ + D-Mannose 1-phosphate in the cytosol. GDP-mannose phyrophosphatase (EC 3.6.1.21), no gene assigned.
- GDP + H+ + D-Mannose 1-phosphate => GDP-D-mannose + Phosphate in the cytosol. Mannose-1-phosphate guanylyltransferase (GDP) (EC 2.7.7.22), encoded by WP_084275721.1.